# Cell wall organisation > cutin and suberin > cuticular lipid formation > alkane-forming pathway > CER1-CER3 alkane-forming complex > electron supply module > electron shuttle hemoprotein (Cyt-b5)

Organism: Asparagus officinalis
Source: MapMan bin assignment (PLAZA 5.0)

Genes assigned to this bin (5):
evm.TU.AsparagusV1_09.865.V1.1, evm.TU.AsparagusV1_09.858.V1.1, evm.TU.AsparagusV1_04.3389.V1.1, evm.TU.AsparagusV1_08.38.V1.1, evm.TU.AsparagusV1_06.1977.V1.1

Identifier: 21.9.1.7.1.3.2
Parent bin: Cell wall organisation > cutin and suberin > cuticular lipid formation > alkane-forming pathway > CER1-CER3 alkane-forming complex > electron supply module
